Organism: Mycobacterium lehmannii. Proteins placed by automatic annotation (unreviewed entries).

Sub-pathway: L-tryptophan from chorismate
Step 1 of 5: anthranilate synthase (EC 4.1.3.27). Genes: trpE (AU192_03850, A0A101A977)
  chorismate + L-glutamine = anthranilate + pyruvate + L-glutamate + H(+) [RHEA:21732]
Step 3 of 5: phosphoribosylanthranilate isomerase (EC 5.3.1.24); 1-(5-phosphoribosyl)-5-[(5-phosphoribosylamino)methylideneamino]imidazole-4-carboxamide isomerase (EC 5.3.1.16). Genes: priA (AU192_03820, A0A101A988)
  N-(5-phospho-beta-D-ribosyl)anthranilate = 1-(2-carboxyphenylamino)-1-deoxy-D-ribulose 5-phosphate [RHEA:21540]
  1-(5-phospho-beta-D-ribosyl)-5-[(5-phospho-beta-D-ribosylamino)methylideneamino]imidazole-4-carboxamide = 5-[(5-phospho-1-deoxy-D-ribulos-1-ylimino)methylamino]-1-(5-phospho-beta-D-ribosyl)imidazole-4-carboxamide [RHEA:15469]
Step 4 of 5: indole-3-glycerol-phosphate synthase (EC 4.1.1.48). Genes: trpC (AU192_03860, A0A101A8S3)
  1-(2-carboxyphenylamino)-1-deoxy-D-ribulose 5-phosphate + H(+) = (1S,2R)-1-C-(indol-3-yl)glycerol 3-phosphate + CO2 + H2O [RHEA:23476]
Step 5 of 5: tryptophan synthase (EC 4.2.1.20). Genes: trpB (AU192_03865, A0A101A9G8), trpA (AU192_03870, A0A101A9H5)
  (1S,2R)-1-C-(indol-3-yl)glycerol 3-phosphate + L-serine = D-glyceraldehyde 3-phosphate + L-tryptophan + H2O [RHEA:10532]

Pathway: L-tryptophan biosynthesis (amino-acid biosynthesis) in Mycobacterium lehmannii.
